3-deoxy-D-manno-octulosonate biosynthesis in Microvirga lotononidis

Class: Carbohydrate biosynthesis. Proteins placed by automatic annotation (unreviewed entries).

Sub-pathway: 3-deoxy-D-manno-octulosonate from D-ribulose 5-phosphate
Step 2 of 3: 3-deoxy-8-phosphooctulonate synthase (EC 2.5.1.55). Genes: kdsA (MicloDRAFT_00021870, I4Z0G3)
  D-arabinose 5-phosphate + phosphoenolpyruvate + H2O = 3-deoxy-alpha-D-manno-2-octulosonate-8-phosphate + phosphate [RHEA:14053]
